hematologic cancer
Mus musculus, Rat Genome Database disease ontology annotations

An organ system cancer located in the hematological system that is characterized by uncontrolled cellular proliferation in blood, bone marrow and lymph nodes.

Identifier: DOID:2531
Synonyms: blood cancer; hematological malignancies; hematological malignancy; hematological tumors; hematologic malignancies; hematologic malignancy
Parent terms: is a organ system cancer; is a Hematologic Neoplasms
Child terms with annotated genes: lymphoma (1705); leukemia (5297); bone marrow cancer (359); histiocytic and dendritic cell cancer (4); central nervous system hematologic cancer (20); myeloid sarcoma (3)
Further genes annotated only to more specific terms: 5811
Evidence codes: ISO sequence orthology

Genes annotated directly (3):
- Etv6 (ets variant 6): ISO from ClinVar PMID:15806161
- Slc19a1 (solute carrier family 19 (folate transporter), member 1): ameliorates, ISO PMID:21984221
- Trp53 (transformation related protein 53): ISO PMID:28387921
